UMP biosynthesis via salvage pathway in Nocardioides dokdonensis FR1436

Class: Pyrimidine metabolism. Proteins placed by automatic annotation (unreviewed entries).

Sub-pathway: UMP from uracil
Step 1 of 1: uracil phosphoribosyltransferase (EC 2.4.2.9). Genes: upp (I601_1491, A0A1A9GHZ1)
  UMP + diphosphate = 5-phospho-alpha-D-ribose 1-diphosphate + uracil [RHEA:13017]
